L-cysteine biosynthesis in Aerolutibacter ruishenii

Class: Amino-acid biosynthesis. Proteins placed by automatic annotation (unreviewed entries).

Sub-pathway: L-cysteine from L-serine
Step 1 of 2. Genes: IP93_00963 (A0A562LYL8)
  succinyl-CoA + L-serine = O-succinyl-L-serine + CoA [RHEA:52820]
Step 2 of 2: cysteine synthase (EC 2.5.1.47). Genes: IP93_02587 (A0A562LK31), IP93_02100 (A0A562LPH2)
  O-acetyl-L-serine + hydrogen sulfide = L-cysteine + acetate [RHEA:14829]
